Organism: Cucumis sativus L.
Source: MapMan bin assignment (PLAZA 5.0)

Genes assigned to this bin (3):
- CsaV3_5G006850
- CsaV3_5G012820
- CsaV3_5G026230

MapMan bin: Protein biosynthesis > ribosome biogenesis > large ribosomal subunit (LSU) > LSU proteome > component RPL23a
Identifier: 17.1.2.1.24
Parent bin: Protein biosynthesis > ribosome biogenesis > large ribosomal subunit (LSU) > LSU proteome
